1056496.3 (emmamglass/ProbioticsAndWomensHealth): Phenylalanine, tyrosine and tryptophan biosynthesis
Organism: Stutzerimonas nosocomialis
19 reactions and 37 genes.
The model file names no subsystems; reactions are grouped by the subsystem or pathway that their identifiers have in BiGG, VMH, KEGG or MetaCyc, so a group may be only a fragment of its pathway.
Identifiers like pau:PA14_19140 are KEGG genes, often of other species, which seem to stand in for this genome's matching genes.

- Pretyrosine + H+ => L-Phenylalanine + H2O + CO2 in the cytosol. L-Arogenate hydro-lyase (decarboxylating) (EC 4.2.1.51, 4.2.1.91), encoded by pau:PA14_19140 or vsa:VSAL_I1534 or haa:A5892_18630 or ncb:C0V82_24565 or pla:Plav_0286 or psa:PST_2341 or pstt:CH92_14880 or bbt:BBta_4123.
- H2O + Phosphoenolpyruvate + D-Erythrose4-phosphate => DAHP + Phosphate in the cytosol. Dahpsyn-Rxn.N (EC 2.5.1.54, 4.1.2.15), encoded by pall:UYA_13055 or kim:G3T16_16335 or pfv:Psefu_4434 or paeu:BN889_07171 or pstt:CH92_13960.
- DAHP => Phosphate + 5-Dehydroquinate in the cytosol. 3-Dehydroquinate-Synthase-Rxn.D (EC 4.2.3.4), encoded by pstt:CH92_02515 or roo:G5S37_04910.
- 5-Dehydroquinate <=> 3-Dehydroshikimate + H2O in the cytosol. 3-DEHYDROQUINATE-DEHYDRATASE-RXN (EC 4.2.1.10), encoded by puv:PUV_21100 or pcq:PcP3B5_36080 or psc:A458_04320.
- Shikimate + NADP <=> NADPH + H+ + 3-Dehydroshikimate in the cytosol. Shikimate 5-Dehydrogenase (EC 1.1.1.25, 1.1.1.282), encoded by puv:PUV_21100 or ptp:RCA23_c30470 or pset:THL1_2538 or psz:PSTAB_0034.
- ATP + Shikimate <=> ADP + H+ + 3-phosphoshikimate in the cytosol. ATP:shikimate 3-phosphotransferase (EC 2.7.1.71), encoded by psed:DM292_15905 or roo:G5S37_04910.
- 3-phosphoshikimate + Phosphoenolpyruvate => 5-O--1-Carboxyvinyl-3-phosphoshikimate + Phosphate in the cytosol. 3-Phosphoshikimate 1-Carboxyvinyltransferase (EC 2.5.1.19), encoded by metu:GNH96_10585 or ncb:C0V82_10920.
- 5-O--1-Carboxyvinyl-3-phosphoshikimate => Phosphate + Chorismate in the cytosol. Chorismate Synthase (EC 4.2.3.5), encoded by clap:NCTC11466_01257 or psz:PSTAB_2330.
- L-Glutamine + Chorismate => Pyruvate + L-Glutamate + H+ + Anthranilate in the cytosol. ANS (EC 4.1.3.27), encoded by psa:PST_0745 or pstt:CH92_02870.
- Anthranilate + PRPP => N-5-phosphoribosyl-anthranilate + PPi + H+ in the cytosol. ANPRT (EC 2.4.2.18), encoded by daa:AKL17_1428 or pmk:MDS_4329.
- N-5-phosphoribosyl-anthranilate <=> 1-(2-carboxyphenylamino)-1-deoxyribulose 5-phosphate in the cytosol. Pra Isomerase (EC 5.3.1.24), encoded by psc:A458_11880.
- H+ + 1-(2-carboxyphenylamino)-1-deoxyribulose 5-phosphate => H2O + CO2 + Indoleglycerol phosphate in the cytosol. 1-(2-Carboxyphenylamino)-1-deoxy-D-ribulose-5-phosphate (EC 4.1.1.48), encoded by pbm:CL52_02895.
- Indoleglycerol phosphate <=> indol + Glyceraldehyde3-phosphate in the cytosol. (1S,2R)-1-C-(Indol-3-Yl)Glycerol 3-Phosphate D-Glyceraldehyde-3-Phosphate-Lyase (EC 4.1.2.8, 4.2.1.20), encoded by psr:PSTAA_3061 or pstt:CH92_00355 or pstt:CH92_00360.
- L-Serine + indol => L-Tryptophan + H2O in the cytosol. L-Serine hydro-lyase (adding indoleglycerol-phosphate) (EC 4.2.1.122, 4.2.1.20), encoded by psr:PSTAA_3061 or pstt:CH92_00355 or pstt:CH92_00360.
- NH3 + Chorismate => H2O + Pyruvate + H+ + Anthranilate in the cytosol. Chorismate Pyruvate-Lyase (Amino-Accepting; Anthranilate-Forming) (EC 4.1.3.27), encoded by psa:PST_0745 or pstt:CH92_02870.
- Chorismate => Prephenate in the cytosol. Chorismate Mutase (EC 5.4.99.5), encoded by psa:PST_2341.
- Prephenate + H+ => Phenylpyruvate + H2O + CO2 in the cytosol. Prephenate Dehydratase (EC 4.2.1.51, 4.2.1.91), encoded by pau:PA14_19140 or vsa:VSAL_I1534 or haa:A5892_18630 or ncb:C0V82_24565 or pla:Plav_0286 or psa:PST_2341 or pstt:CH92_14880 or bbt:BBta_4123.
- NAD + Prephenate => NADH + CO2 + p-hydroxyphenylpyruvate in the cytosol. Prephenate Dehydrogenase (EC 1.3.1.12), encoded by abac:LuPra_03726.
- Oxaloacetate + Pretyrosine <=> L-Aspartate + Prephenate in the cytosol. L-arogenate:2-oxoglutarate aminotransferase (EC 2.6.1.57, 2.6.1.78), encoded by pstu:UIB01_06045.

Genes: pau:PA14_19140, vsa:VSAL_I1534, haa:A5892_18630, ncb:C0V82_24565, pla:Plav_0286, psa:PST_2341, pstt:CH92_14880, bbt:BBta_4123, metu:GNH96_10585, ncb:C0V82_10920, pall:UYA_13055, kim:G3T16_16335, pfv:Psefu_4434, paeu:BN889_07171, pstt:CH92_13960, daa:AKL17_1428, pmk:MDS_4329, puv:PUV_21100, pcq:PcP3B5_36080, psc:A458_04320, ptp:RCA23_c30470, pset:THL1_2538, psz:PSTAB_0034, psa:PST_0745, pstt:CH92_02870, psr:PSTAA_3061, pstt:CH92_00355, pstt:CH92_00360, psed:DM292_15905, roo:G5S37_04910, psc:A458_11880, clap:NCTC11466_01257, psz:PSTAB_2330, pstt:CH92_02515, pbm:CL52_02895, abac:LuPra_03726, pstu:UIB01_06045